EMBL GEMs Clostridium gasigenes DSM 12272: genome-scale metabolic model of Clostridium gasigenes DSM 12272
Built automatically with CarveMe from the RefSeq genome (Machado et al. 2018, PMID 30192979).

The model has 1330 reactions, 983 metabolites and 717 genes. Metabolites by compartment: cytosol 699, extracellular space 155, periplasm 129.
The model file names no subsystems; reactions are grouped by the subsystem or pathway that their identifiers have in BiGG, VMH, KEGG or MetaCyc, so a group may be only a fragment of its pathway.

Subsystems (reactions, genes):
- Exchange and demand reactions: 158, 0
- Cell Envelope Biosynthesis: 104, 42
- Cofactor and Prosthetic Group Biosynthesis: 99, 86
- Glycerophospholipid metabolism: 93, 12
- Transport, Inner Membrane: 89, 34
- Nucleotide Salvage Pathway: 87, 54
- Transport: 84, 119
- Alternate Carbon Metabolism: 64, 65
- Transport, Outer Membrane Porin: 55, 2
- Membrane Lipid Metabolism: 42, 13
- Transport, extracellular: 36, 15
- Arginine and proline metabolism: 26, 22
- Inorganic Ion Transport and Metabolism: 21, 12
- Purine and Pyrimidine Biosynthesis: 20, 23
- Glycolysis / Gluconeogenesis: 19, 31
- Reactions with no subsystem: 19, 16
- Methionine Metabolism: 16, 12
- Valine, leucine, and isoleucine metabolism: 15, 13
- Threonine and Lysine Metabolism: 13, 15
- Tyrosine, Tryptophan, and Phenylalanine Metabolism: 13, 19
- Murein Recycling: 11, 5
- Cysteine Metabolism: 11, 12
- Nitrogen metabolism: 11, 8
- Histidine metabolism: 11, 12
- Transport, Outer Membrane: 10, 2
- Pentose phosphate pathway: 10, 14
- Folate Metabolism: 10, 7
- Glycine and Serine Metabolism: 8, 11
- 4 hydroxyphenylacetate catabolism: 7, 2
- Pyruvate metabolism: 7, 15
- Citric Acid Cycle: 7, 6
- Energy Metabolism: 7, 10
- Alanine and Aspartate Metabolism: 6, 12
- Lysine metabolism: 6, 5
- Amino acids and related molecules: 6, 4
- Nucleotides and nucleic acids: 5, 1
- Lipids: 4, 2
- Murein Biosynthesis: 4, 3
- Amino Acid Metabolism: 4, 6
- Glycerolipid metabolism: 4, 7
- Sulfur metabolism: 4, 0
- Aromatic Compound degradation: 4, 1
- Carbohydrates and related molecules: 4, 2
- Starch and sucrose metabolism: 4, 4
- Oxidative Phosphorylation: 4, 5
- Pyrimidine metabolism: 4, 4
- Glutamate metabolism: 4, 6
- Anaplerotic Reactions: 4, 3
- Central Metabolism: 3, 3
- Galactose metabolism: 3, 2
- Vitamins and Cofactor Biosynthesis: 3, 3
- Lysine biosynthesis: 3, 2
- Nucleotide Metabolism: 3, 3
- Starch metabolism: 3, 2
- Butanoate metabolism: 3, 5
- Fatty Acid Metabolism: 3, 0
- Fructose and mannose metabolism: 3, 4
- Methylglyoxal Metabolism: 3, 6
- NAD Metabolism: 3, 3
- PHAs Metabolism: 2, 0
- Fatty Acid Degradation: 2, 2
- ATP-driven transport: 2, 8
- cyanophycin metabolism: 2, 2
- Folate biosynthesis: 2, 2
- Riboflavin metabolism: 2, 2
- Membrane bioenergetics: 2, 1
- Biomass and maintenance functions: 2, 3
- Aromatic Compounds Degradation, B Ketoadipate pathway: 1, 0
- Benzoate degradation: 1, 1
- Vitamins & Cofactor Biosynthesis: 1, 2
- IMP Biosynthesis: 1, 1
- Stickland Reaction: 1, 0
- Urea cycle/amino group metabolism: 1, 1
- Coenzymes and prosthetic groups: 1, 1
- Cellulose Metabolism: 1, 1
- Glyoxylate Metabolism: 1, 1
- Glycogen Metabolism: 1, 1
- Glyoxylate and dicarboxylate metabolism: 1, 1
- Calvin cycle/Pentose phosphate pathway: 1, 1
- Glutathione metabolism: 1, 1
- Nitrite metabolism: 1, 2
- Photosynthesis: 1, 2
- 1 2 Propanediol Catabolism: 1, 1
- Nicotinate and nicotinamide metabolism: 1, 1
- Purine metabolism: 1, 1
- Other: 1, 0
- Nitrate Reduction Pathway: 1, 3
- Redox Metabolism: 1, 1
- Secondary transporters: 1, 0
- Oxidoreduction of electron transfer metabolites: 1, 1
- Cofactor and Prosthetic Group Metabolism: 1, 2
- Thiamine metabolism: 1, 1
- Tryptophan metabolism: 1, 3
- Aminosugar metabolism: 1, 3

Biomass reaction Biomass reaction: 0.000215957 10-Formyltetrahydrofolate + 0.497466 L-Alanine + 0.000215957 S-Adenosyl-L-methionine + 0.286451 L-Arginine + 0.233442 L-Asparagine + 0.233442 L-Aspartate + 52.4155 ATP + 0.00504062 Calcium + 0.00504062 Chloride + 0.000557809 Coenzyme A + 9.68419e-05 Co2+ + 0.129292 CTP + 0.000686609 Cu2+ + 0.0886878 L-Cysteine + 0.0253397 DATP + 0.0261638 DCTP + 0.0261638 DGTP + 0.0253397 DTTP + 0.000215957 Flavin adenine dinucleotide oxidized + 0.00650293 Fe2+ + 0.00756142 Fe3+ + 0.254849 L-Glutamine + 0.254849 L-Glutamate + 0.59329 Glycine + 0.208303 GTP + 47.0666 H2O + 0.0917461 L-Histidine + 0.281354 L-Isoleucine + 0.189029 Potassium + 0.436303 L-Leucine + 0.332324 L-Lysine + 0.148832 L-Methionine + 0.00840103 Magnesium + 0.000215957 5,10-Methylenetetrahydrofolate + 0.000669178 Mn2+ + 9.68419e-05 Menaquinol 8 + 0.00177318 Nicotinamide adenine dinucleotide + 0.000432883 Nicotinamide adenine dinucleotide phosphate + 0.179414 L-Phenylalanine + 0.214074 L-Proline + 0.000215957 Pyridoxal 5'-phosphate + 0.000215957 Riboflavin + 0.208977 L-Serine + 0.004201 Sulfate + 0.000215957 5,6,7,8-Tetrahydrofolate + 0.000215957 Thiamine diphosphate + 0.245675 L-Threonine + 0.0550478 L-Tryptophan + 0.133541 L-Tyrosine + 0.0968419 Undecaprenyl-diphospho-N-acetylmuramoyl-(N-acetylglucosamine)-L-ala-D-glu-meso-2,6-diaminopimeloyl-D-ala-D-ala + 0.139553 UTP + 0.409798 L-Valine + 0.000330231 Zinc => 52.2462 ADP + 52.2462 H+ + 52.242 Phosphate + 0.749462 Diphosphate